Transport in Arthrobacter globiformis NBRC 12137
Subsystem of EMBL GEMs Arthrobacter globiformis NBRC 12137, a genome-scale metabolic model of Arthrobacter globiformis NBRC 12137. It holds 89 reactions and 95 genes.
The model file names no subsystems; reactions are grouped by the subsystem or pathway that their identifiers have in BiGG, VMH, KEGG or MetaCyc, so a group may be only a fragment of its pathway.

1. 2 Phosphoglycolate transport inout via proton symport
   H+ [extracellular space] + 2-Phosphoglycolate [extracellular space] <-> 2-Phosphoglycolate [cytosol] + H+ [cytosol]

2. L arabinitol transport via passive diffusion
   L Arabinitol [extracellular space] <-> L Arabinitol [cytosol]

3. ACYSBMNt
   Acetyl-cystine-bimane [cytosol] <-> Acetyl-cystine-bimane [extracellular space]

4. Adenosine transport in via proton symport
   Adenosine [extracellular space] + H+ [extracellular space] -> Adenosine [cytosol] + H+ [cytosol]
   Genes: ARGLB_RS10715

5. L-arabinose transport via ABC system, EC 3.6.3.17
   ATP [cytosol] + H2O [cytosol] + L-Arabinose [extracellular space] -> ADP [cytosol] + L-Arabinose [cytosol] + H+ [cytosol] + Phosphate [cytosol]
   Genes: ARGLB_RS00060 and ARGLB_RS08370 and WP_043418465.1

6. L-arabinose transport via proton symport
   L-Arabinose [extracellular space] + H+ [extracellular space] <-> L-Arabinose [cytosol] + H+ [cytosol]
   Genes: WP_083839603.1

7. L asparagine reversible transport via proton symport
   L-Asparagine [extracellular space] + H+ [extracellular space] <-> L-Asparagine [cytosol] + H+ [cytosol]
   Genes: ARGLB_RS05475 or ARGLB_RS19565

8. Beta Alanine transport in via proton symport
   Beta-Alanine [extracellular space] + H+ [extracellular space] -> Beta-Alanine [cytosol] + H+ [cytosol]
   Genes: ARGLB_RS06085 or ARGLB_RS19840

9. BMNt
   Bimane [cytosol] <-> Bimane [extracellular space]

10. Choline transport via ABC system
   ATP [cytosol] + H2O [cytosol] + Choline [extracellular space] -> ADP [cytosol] + Choline [cytosol] + H+ [cytosol] + Phosphate [cytosol]
   Genes: ARGLB_RS17955 and ARGLB_RS17960 and ARGLB_RS17965 and ARGLB_RS17970

11. Citrate transport in via Mg complex
   Citrate [extracellular space] + H+ [extracellular space] + Magnesium [extracellular space] -> Citrate [cytosol] + H+ [cytosol] + Magnesium [cytosol]
   Genes: ARGLB_RS10505

12. Citrate transport in via Mn complex
   Citrate [extracellular space] + H+ [extracellular space] + Mn2+ [extracellular space] -> Citrate [cytosol] + H+ [cytosol] + Mn2+ [cytosol]
   Genes: ARGLB_RS10505

13. Citrate transport in via Ni complex
   Citrate [extracellular space] + H+ [extracellular space] + Nickel [extracellular space] -> Citrate [cytosol] + H+ [cytosol] + Nickel [cytosol]
   Genes: ARGLB_RS10505

14. Chloride transport via proton antiport (2:1) (periplasm)
   H+ [cytosol] + 2 Chloride [extracellular space] <-> 2 Chloride [cytosol] + H+ [extracellular space]

15. L-carnitine transport via ABC system
   ATP [cytosol] + H2O [cytosol] + L-Carnitine [extracellular space] -> ADP [cytosol] + L-Carnitine [cytosol] + H+ [cytosol] + Phosphate [cytosol]
   Genes: ARGLB_RS17955 and ARGLB_RS17960 and ARGLB_RS17965 and ARGLB_RS17970

16. Cytosine transport in via proton symport
   Cytosine [extracellular space] + H+ [extracellular space] -> Cytosine [cytosol] + H+ [cytosol]
   Genes: ARGLB_RS10715 or ARGLB_RS18460 or ARGLB_RS18895

17. Cytidine transport in via proton symport
   Cytidine [extracellular space] + H+ [extracellular space] -> Cytidine [cytosol] + H+ [cytosol]

18. D-alanine transport via proton symport
   D-Alanine [extracellular space] + H+ [extracellular space] <-> D-Alanine [cytosol] + H+ [cytosol]
   Genes: ARGLB_RS02015 or cycA or cycA

19. Dextrin transport in via proton symport
   H+ [extracellular space] + Dextrin [extracellular space] -> H+ [cytosol] + Dextrin [cytosol]

20. D-serine transport via proton symport
   H+ [extracellular space] + D-Serine [extracellular space] <-> H+ [cytosol] + D-Serine [cytosol]
   Genes: cycA or cycA

21. Iron (II) transport via ABC system
   ATP [cytosol] + H2O [cytosol] + Fe2+ [extracellular space] -> ADP [cytosol] + Fe2+ [cytosol] + H+ [cytosol] + Phosphate [cytosol]
   Genes: obgE

22. Iron (III) transport via ABC system, EC 3.6.3.30
   ATP [cytosol] + H2O [cytosol] + Fe3+ [extracellular space] -> ADP [cytosol] + Fe3+ [cytosol] + H+ [cytosol] + Phosphate [cytosol]
   Genes: ARGLB_RS09020 and ARGLB_RS09030 and ARGLB_RS09025

23. Folate transport via proton simport
   H+ [extracellular space] + Folate [extracellular space] <-> H+ [cytosol] + Folate [cytosol]

24. D-fructose transport via PEP:Pyr PTS
   Phosphoenolpyruvate [cytosol] + D-Fructose [extracellular space] -> D-Fructose 1-phosphate [cytosol] + Pyruvate [cytosol]
   Genes: ARGLB_RS04250 or ARGLB_RS18120

25. D-fructose transport in via proton symport (periplasm)
   D-Fructose [periplasm] + H+ [periplasm] -> D-Fructose [cytosol] + H+ [cytosol]
   Genes: ARGLB_RS19220

26. Fumarate reversible transport via symport
   Fumarate [extracellular space] + H+ [extracellular space] <-> Fumarate [cytosol] + H+ [cytosol]
   Genes: dctA or ARGLB_RS10090

27. D galactose transport in via proton symport
   D-Galactose [extracellular space] + H+ [extracellular space] -> D-Galactose [cytosol] + H+ [cytosol]
   Genes: ARGLB_RS19345 or WP_083839603.1

28. D-galacturonate transport via proton symport, reversible
   D-Galacturonate [extracellular space] + H+ [extracellular space] <-> D-Galacturonate [cytosol] + H+ [cytosol]
   Genes: ARGLB_RS06965

29. D gluconate transport via proton symport
   H+ [extracellular space] + D Gluconate [extracellular space] -> H+ [cytosol] + D Gluconate [cytosol]
   Genes: ARGLB_RS20875

30. D-gluconate transport via proton symport, reversible
   D-Gluconate [extracellular space] + H+ [extracellular space] <-> D-Gluconate [cytosol] + H+ [cytosol]
   Genes: ARGLB_RS20875

31. D-glucuronate transport via proton symport, reversible
   D-Glucuronate [extracellular space] + H+ [extracellular space] <-> D-Glucuronate [cytosol] + H+ [cytosol]
   Genes: ARGLB_RS06965 or ARGLB_RS20325

32. L-glutamine transport via ABC system, EC 3.6.3.21
   ATP [cytosol] + H2O [cytosol] + L-Glutamine [extracellular space] -> ADP [cytosol] + L-Glutamine [cytosol] + H+ [cytosol] + Phosphate [cytosol]
   Genes: (ARGLB_RS06435 and ARGLB_RS15240 and ARGLB_RS15250) or (ARGLB_RS16520 and WP_003804650.1 and ARGLB_RS16530) or (ARGLB_RS17785 and ARGLB_RS17790 and ARGLB_RS17795 and ARGLB_RS17780)

33. L-glutamate transport via ABC system, EC 3.6.3.21
   ATP [cytosol] + H2O [cytosol] + L-Glutamate [extracellular space] -> ADP [cytosol] + L-Glutamate [cytosol] + H+ [cytosol] + Phosphate [cytosol]
   Genes: ARGLB_RS15240 and ARGLB_RS17575

34. L glutamate transport via proton symport  reversible
   L-Glutamate [extracellular space] + H+ [extracellular space] <-> L-Glutamate [cytosol] + H+ [cytosol]
   Genes: ARGLB_RS10355

35. Glucan transport via ATP transporter
   ATP [cytosol] + H2O [cytosol] + Beta-1,3/1,4-glucan (Barley, n=6, Glc beta1->3,4 Glc) [extracellular space] -> ADP [cytosol] + H+ [cytosol] + Phosphate [cytosol] + Beta-1,3/1,4-glucan (Barley, n=6, Glc beta1->3,4 Glc) [cytosol]

36. Glucan transport via ATP transporter
   ATP [cytosol] + H2O [cytosol] + Beta-1,3/1,4-glucan (Barley, n=4, Glc beta1->3,4 Glc) [extracellular space] -> ADP [cytosol] + H+ [cytosol] + Phosphate [cytosol] + Beta-1,3/1,4-glucan (Barley, n=4, Glc beta1->3,4 Glc) [cytosol]

37. Na+/glutamate symport
   L-Glutamate [extracellular space] + Sodium [extracellular space] -> L-Glutamate [cytosol] + Sodium [cytosol]
   Genes: ARGLB_RS10355

38. Glycine betaine transport via ABC system
   ATP [cytosol] + H2O [cytosol] + Glycine betaine [extracellular space] -> ADP [cytosol] + Glycine betaine [cytosol] + H+ [cytosol] + Phosphate [cytosol]
   Genes: ARGLB_RS17955 and ARGLB_RS17960 and ARGLB_RS17965 and ARGLB_RS17970

39. Glycine betaine transport via proton symport, reversible
   Glycine betaine [extracellular space] + H+ [extracellular space] <-> Glycine betaine [cytosol] + H+ [cytosol]
   Genes: ARGLB_RS21715

40. Sn-Glycerol 3-phosphate transport via ABC system, EC 3.6.3.20
   ATP [cytosol] + H2O [cytosol] + Glycerol 3-phosphate [extracellular space] -> ADP [cytosol] + Glycerol 3-phosphate [cytosol] + H+ [cytosol] + Phosphate [cytosol]
   Genes: ARGLB_RS01000 and ARGLB_RS01905 and ARGLB_RS11550 and ARGLB_RS12865

41. Glycerol transport via uniport (facilitated diffusion)
   Glycerol [extracellular space] -> Glycerol [cytosol]
   Genes: ARGLB_RS07640

42. Hexadecanoate transport via proton symport
   H+ [periplasm] + Hexadecanoate (n-C16:0) [periplasm] -> H+ [cytosol] + Hexadecanoate (n-C16:0) [cytosol]
   Genes: ARGLB_RS00325

43. Hexanesulfonate transport via ABC system
   ATP [cytosol] + H2O [cytosol] + Hexanesulfonate [extracellular space] -> ADP [cytosol] + H+ [cytosol] + Phosphate [cytosol] + Hexanesulfonate [cytosol]

44. L histidine reversible transport via proton symport
   H+ [extracellular space] + L-Histidine [extracellular space] <-> H+ [cytosol] + L-Histidine [cytosol]
   Genes: ARGLB_RS07395 or ARGLB_RS15775

45. Ydroxyphenylacetate transport in via proton symporter
   H+ [extracellular space] + 4-Hydroxyphenylacetate [extracellular space] <-> H+ [cytosol] + 4-Hydroxyphenylacetate [cytosol]
   Genes: ARGLB_RS07035

46. Isocitrate transport in via Mg complex
   H+ [extracellular space] + Magnesium [extracellular space] + Isocitrate [extracellular space] -> H+ [cytosol] + Isocitrate [cytosol] + Magnesium [cytosol]
   Genes: ARGLB_RS10505

47. L-isoleucine transport via ABC system
   ATP [cytosol] + H2O [cytosol] + L-Isoleucine [extracellular space] -> ADP [cytosol] + H+ [cytosol] + L-Isoleucine [cytosol] + Phosphate [cytosol]

48. L isoleucine reversible transport via proton symport
   H+ [extracellular space] + L-Isoleucine [extracellular space] <-> H+ [cytosol] + L-Isoleucine [cytosol]

49. Inosine transport in via proton symport
   H+ [extracellular space] + Inosine [extracellular space] -> H+ [cytosol] + Inosine [cytosol]
   Genes: ARGLB_RS10715

50. Inositol transport in via proton symport
   H+ [extracellular space] + Myo-Inositol [extracellular space] <-> H+ [cytosol] + Myo-Inositol [cytosol]
   Genes: ARGLB_RS00685 or ARGLB_RS16385

51. Lactose transport via ABC system (import)
   ATP [cytosol] + H2O [cytosol] + Lactose [extracellular space] -> ADP [cytosol] + H+ [cytosol] + Lactose [cytosol] + Phosphate [cytosol]
   Genes: (ARGLB_RS00740 and ARGLB_RS00755 and ARGLB_RS00760) or (ARGLB_RS01000 and ARGLB_RS01005 and ARGLB_RS00995)

52. L LACt3
   L-Lactate [cytosol] + H+ [extracellular space] -> H+ [cytosol] + L-Lactate [extracellular space]
   Genes: ARGLB_RS11405

53. Laminoribiose transport via ABC-transporter
   ATP [cytosol] + H2O [cytosol] + Laminaribiose [extracellular space] -> ADP [cytosol] + H+ [cytosol] + Phosphate [cytosol] + Laminaribiose [cytosol]

54. L lysine transport out via proton antiport reversible
   L-Lysine [cytosol] + H+ [extracellular space] -> H+ [cytosol] + L-Lysine [extracellular space]
   Genes: ARGLB_RS04020

55. L malate reversible transport via proton symport
   H+ [extracellular space] + L-Malate [extracellular space] <-> H+ [cytosol] + L-Malate [cytosol]
   Genes: dctA or ARGLB_RS10090

56. Namalate symporter
   L-Malate [extracellular space] + Sodium [extracellular space] -> L-Malate [cytosol] + Sodium [cytosol]
   Genes: WP_003805983.1

57. Maltose transport via ABC system, EC 3.6.3.19
   ATP [cytosol] + H2O [cytosol] + Maltose [extracellular space] -> ADP [cytosol] + H+ [cytosol] + Maltose [cytosol] + Phosphate [cytosol]
   Genes: ARGLB_RS01025 and ARGLB_RS01035 and ARGLB_RS14015

58. MALTHPabc
   ATP [cytosol] + H2O [cytosol] + Maltoheptaose [extracellular space] -> ADP [cytosol] + H+ [cytosol] + Maltoheptaose [cytosol] + Phosphate [cytosol]

59. Maltose transport via PEP:Pyr PTS
   Phosphoenolpyruvate [cytosol] + Maltose [extracellular space] -> Maltose 6'-phosphate [cytosol] + Pyruvate [cytosol]

60. Magnesium transport in/out via permease (no H+)
   Magnesium [extracellular space] -> Magnesium [cytosol]
   Genes: ARGLB_RS17730 or ARGLB_RS22005

61. Manganese transport in via proton symport
   H+ [extracellular space] + Mn2+ [extracellular space] -> H+ [cytosol] + Mn2+ [cytosol]
   Genes: ARGLB_RS11630

62. Nickel transport via ABC system, EC 3.6.3.24
   ATP [cytosol] + H2O [cytosol] + Nickel [extracellular space] -> ADP [cytosol] + H+ [cytosol] + Nickel [cytosol] + Phosphate [cytosol]
   Genes: ARGLB_RS04505

63. Phosphate transport via ABC system, EC 3.6.3.27
   ATP [cytosol] + H2O [cytosol] + Phosphate [extracellular space] -> ADP [cytosol] + H+ [cytosol] + 2 Phosphate [cytosol]
   Genes: pstB

64. L-proline transport via ABC system
   ATP [cytosol] + H2O [cytosol] + L-Proline [extracellular space] -> ADP [cytosol] + H+ [cytosol] + Phosphate [cytosol] + L-Proline [cytosol]
   Genes: ARGLB_RS17955 and ARGLB_RS17960 and ARGLB_RS17965 and ARGLB_RS17970

65. Raffinose transport in via proton symport
   H+ [extracellular space] + Raffinose [extracellular space] -> H+ [cytosol] + Raffinose [cytosol]

66. D-ribose transport via ABC system, EC 3.6.3.17
   ATP [cytosol] + H2O [cytosol] + D-Ribose [extracellular space] -> ADP [cytosol] + H+ [cytosol] + Phosphate [cytosol] + D-Ribose [cytosol]
   Genes: (ARGLB_RS14140 and ARGLB_RS14150 and ARGLB_RS21265) or (ARGLB_RS08305 and ARGLB_RS08310 and ARGLB_RS08315 and yjfF)

67. L serine reversible transport via proton symport
   H+ [extracellular space] + L-Serine [extracellular space] <-> H+ [cytosol] + L-Serine [cytosol]
   Genes: cycA

68. SKMt2
   H+ [extracellular space] + Shikimate [extracellular space] <-> H+ [cytosol] + Shikimate [cytosol]
   Genes: ARGLB_RS22140

69. Sulfate transport in via proton symport
   H+ [extracellular space] + Sulfate [extracellular space] -> H+ [cytosol] + Sulfate [cytosol]
   Genes: ARGLB_RS12290

70. Spermidine transport via ABC system, EC 3.6.3.31
   ATP [cytosol] + H2O [cytosol] + Spermidine [extracellular space] -> ADP [cytosol] + H+ [cytosol] + Phosphate [cytosol] + Spermidine [cytosol]

71. Sulfur diffusion
   Sulfur [extracellular space] <-> Sulfur [cytosol]
   Genes: none (spontaneous)

72. Tartrate/succinate antiporter
   Succinate [cytosol] + L-tartrate [extracellular space] <-> L-tartrate [cytosol] + Succinate [extracellular space]
   Genes: WP_043419534.1

73. L threonine reversible transport via proton symport
   H+ [extracellular space] + L-Threonine [extracellular space] <-> H+ [cytosol] + L-Threonine [cytosol]
   Genes: ARGLB_RS16670

74. Uracil transport in via proton symport
   H+ [extracellular space] + Uracil [extracellular space] -> H+ [cytosol] + Uracil [cytosol]
   Genes: ARGLB_RS05135 or WP_003803962.1

75. Urate permease
   H+ [extracellular space] + Urate [extracellular space] <-> H+ [cytosol] + Urate [cytosol]

76. Xanthine transport in via proton symport
   H+ [extracellular space] + Xanthine [extracellular space] -> H+ [cytosol] + Xanthine [cytosol]
   Genes: ARGLB_RS21800

77. Xylotriose ABC transport
   ATP [cytosol] + H2O [cytosol] + Xylotriose [extracellular space] -> ADP [cytosol] + H+ [cytosol] + Phosphate [cytosol] + Xylotriose [cytosol]

78. D-xylose transport via ABC system
   ATP [cytosol] + H2O [cytosol] + D-Xylose [extracellular space] -> ADP [cytosol] + H+ [cytosol] + Phosphate [cytosol] + D-Xylose [cytosol]
   Genes: mmsA and mmsB and WP_050934314.1

79. Xylobiose ABC transport
   ATP [cytosol] + H2O [cytosol] + Xylobiose [extracellular space] -> ADP [cytosol] + H+ [cytosol] + Phosphate [cytosol] + Xylobiose [cytosol]

80. D-xylose transport in via proton symport
   H+ [extracellular space] + D-Xylose [extracellular space] -> H+ [cytosol] + D-Xylose [cytosol]
   Genes: WP_043417697.1 or WP_083839603.1

81. Calcium transport inout via proton antiporter
   Calcium [cytosol] + H+ [extracellular space] <-> H+ [cytosol] + Calcium [extracellular space]
   Genes: ARGLB_RS12110

82. Citrate transport in via Ca complex
   Calcium [extracellular space] + Citrate [extracellular space] + H+ [extracellular space] -> Calcium [cytosol] + Citrate [cytosol] + H+ [cytosol]
   Genes: ARGLB_RS10505

83. Citrate transport in via Co complex
   Citrate [extracellular space] + Co2+ [extracellular space] + H+ [extracellular space] -> Citrate [cytosol] + Co2+ [cytosol] + H+ [cytosol]
   Genes: ARGLB_RS10505

84. Cobalt (Co+2) transport via diffusion (extracellular to cytoplasm)
   Co2+ [cytosol] <-> Co2+ [extracellular space]
   Genes: ARGLB_RS22005

85. Citrate transport in via Zn complex
   Citrate [extracellular space] + H+ [extracellular space] + Zinc [extracellular space] -> Citrate [cytosol] + H+ [cytosol] + Zinc [cytosol]
   Genes: ARGLB_RS10505

86. Zinc transport out via antiport
   Zinc [cytosol] + H+ [extracellular space] + Potassium [extracellular space] -> H+ [cytosol] + Potassium [cytosol] + Zinc [extracellular space]
   Genes: ARGLB_RS11510

87. NAKtr
   Potassium [cytosol] + Sodium [extracellular space] -> Sodium [cytosol] + Potassium [extracellular space]
   Genes: ARGLB_RS20790

88. Copper transport via ABC system, EC 3.6.3.4
   ATP [cytosol] + H2O [cytosol] + Cu2+ [extracellular space] -> ADP [cytosol] + Cu2+ [cytosol] + H+ [cytosol] + Phosphate [cytosol]
   Genes: ARGLB_RS05770

89. Copper export via ATPase, EC 3.6.3.4
   ATP [cytosol] + Cu2+ [cytosol] + H2O [cytosol] -> ADP [cytosol] + H+ [cytosol] + Phosphate [cytosol] + Cu2+ [extracellular space]
   Genes: ARGLB_RS05770 or ARGLB_RS05775 or ARGLB_RS11525

Genes: ARGLB_RS10715, ARGLB_RS00060, ARGLB_RS08370, WP_043418465.1, WP_083839603.1, ARGLB_RS05475, ARGLB_RS19565, ARGLB_RS06085, ARGLB_RS19840, ARGLB_RS12110, ARGLB_RS17955, ARGLB_RS17960, ARGLB_RS17965, ARGLB_RS17970, ARGLB_RS10505, ARGLB_RS22005, ARGLB_RS18460, ARGLB_RS18895, ARGLB_RS05770, ARGLB_RS05775, ARGLB_RS11525, ARGLB_RS02015, cycA, obgE, ARGLB_RS09020, ARGLB_RS09030, ARGLB_RS09025, ARGLB_RS04250, ARGLB_RS18120, ARGLB_RS19220, dctA, ARGLB_RS10090, ARGLB_RS19345, ARGLB_RS06965, ARGLB_RS20875, ARGLB_RS20325, ARGLB_RS06435, ARGLB_RS15240, ARGLB_RS15250, ARGLB_RS16520, WP_003804650.1, ARGLB_RS16530, ARGLB_RS17785, ARGLB_RS17790, ARGLB_RS17795, ARGLB_RS17780, ARGLB_RS17575, ARGLB_RS10355, ARGLB_RS21715, ARGLB_RS01000, ARGLB_RS01905, ARGLB_RS11550, ARGLB_RS12865, ARGLB_RS07640, ARGLB_RS00325, ARGLB_RS07395, ARGLB_RS15775, ARGLB_RS07035, ARGLB_RS00685, ARGLB_RS16385, ARGLB_RS00740, ARGLB_RS00755, ARGLB_RS00760, ARGLB_RS01005, ARGLB_RS00995, ARGLB_RS11405, ARGLB_RS04020, WP_003805983.1, ARGLB_RS01025, ARGLB_RS01035, ARGLB_RS14015, ARGLB_RS17730, ARGLB_RS11630, ARGLB_RS20790, ARGLB_RS04505, pstB, ARGLB_RS14140, ARGLB_RS14150, ARGLB_RS21265, ARGLB_RS08305, ARGLB_RS08310, ARGLB_RS08315, yjfF, ARGLB_RS22140, ARGLB_RS12290, WP_043419534.1, ARGLB_RS16670, ARGLB_RS05135, WP_003803962.1, ARGLB_RS21800, mmsA, mmsB, WP_050934314.1, WP_043417697.1, ARGLB_RS11510